L-tryptophan degradation via kynurenine pathway in Actinomadura coerulea

Class: Amino-acid degradation. Proteins placed by automatic annotation (unreviewed entries).

Sub-pathway: L-kynurenine from L-tryptophan
Step 1 of 2: tryptophan 2,3-dioxygenase (EC 1.13.11.11). Genes: kynA (BKA00_002108, A0A7X0KYK3)
  L-tryptophan + O2 = N-formyl-L-kynurenine [RHEA:24536]
